A KEGG organism pathway
Organism: Paucilactobacillus oligofermentans (Prokaryotes > Bacteria > Bacilli > Paucilactobacillus)
Genes are placed on KEGG's reference pathway by orthology. The organism may not use every step.

[Reaction sequence 1]
(1) UDP => dUDP. dUDP + Thioredoxin disulfide + H2O <=> Thioredoxin + UDP (R02018, EC 1.17.4.1). Catalysed by ribonucleoside-diphosphate reductase alpha chain: nrdE (LACOL_1426); ribonucleoside-diphosphate reductase beta chain: nrdF (LACOL_1427).
(2) dUDP <=> dUTP. ATP + dUDP <=> ADP + dUTP (R02331, EC 2.7.4.6). Catalysed by nucleoside-diphosphate kinase: ndk (LACOL_1579).
(3) dUTP => dUMP. dUTP + H2O <=> dUMP + Diphosphate (R02100, EC 3.6.1.23). Catalysed by dUTP diphosphatase: dut (LACOL_1444).
(4) dUMP => dTMP. dUMP + 5,10-Methylenetetrahydrofolate <=> Dihydrofolate + dTMP (R02101, EC 2.1.1.45). Catalysed by thymidylate synthase: thyA (LACOL_0946).
(5) dTMP => dTDP. ATP + dTMP <=> ADP + dTDP (R02094, EC 2.7.4.9). Catalysed by dTMP kinase: tmk (LACOL_1418).
(6) dTDP <=> dTTP. ATP + dTDP <=> ADP + dTTP (R02093, EC 2.7.4.6). Catalysed by nucleoside-diphosphate kinase: ndk.

[Reaction sequence 2]
(1) UMP <=> UDP. ATP + UMP <=> ADP + UDP (R00158, EC 2.7.4.22). Catalysed by uridylate kinase: pyrH (LACOL_1073).
(2) UDP <=> UTP. ATP + UDP <=> ADP + UTP (R00156, EC 2.7.4.6). Catalysed by nucleoside-diphosphate kinase: ndk.
(3) UTP => CTP. ATP + UTP + Ammonia <=> ADP + Orthophosphate + CTP (R00571, EC 6.3.4.2). Catalysed by CTP synthase: pyrG (LACOL_1531). Alternatively: ATP + UTP + L-Glutamine + H2O <=> ADP + Orthophosphate + CTP + L-Glutamate (R00573, EC 6.3.4.2). Catalysed by CTP synthase: pyrG.
(4) CTP <=> CDP. ATP + CDP <=> ADP + CTP (R00570, EC 2.7.4.6). Catalysed by nucleoside-diphosphate kinase: ndk.

[Reaction sequence 3]
(1) ADP => dADP. dADP + Thioredoxin disulfide + H2O <=> Thioredoxin + ADP (R02017, EC 1.17.4.1). Catalysed by ribonucleoside-diphosphate reductase alpha chain: nrdE; ribonucleoside-diphosphate reductase beta chain: nrdF.
(2) dADP => dATP. ATP + dADP <=> ADP + dATP (R01137, EC 2.7.4.6). Catalysed by nucleoside-diphosphate kinase: ndk.
(3) New starting compound: GDP => dGDP. dGDP + Thioredoxin disulfide + H2O <=> GDP + Thioredoxin (R02019, EC 1.17.4.1). Catalysed by ribonucleoside-diphosphate reductase alpha chain: nrdE; ribonucleoside-diphosphate reductase beta chain: nrdF.
(4) dGDP => dGTP. ATP + dGDP <=> ADP + dGTP (R01857, EC 2.7.4.6). Catalysed by nucleoside-diphosphate kinase: ndk.
(5) New starting compound: CDP => dCDP. dCDP + Thioredoxin disulfide + H2O <=> Thioredoxin + CDP (R02024, EC 1.17.4.1). Catalysed by ribonucleoside-diphosphate reductase alpha chain: nrdE; ribonucleoside-diphosphate reductase beta chain: nrdF.
(6) dCDP <=> dCTP. ATP + dCDP <=> ADP + dCTP (R02326, EC 2.7.4.6). Catalysed by nucleoside-diphosphate kinase: ndk.
(7) New starting compound: UDP => dUDP. Reaction R02018 (nrdE, nrdF), as in step 1 of reaction sequence 1.
(8) dUDP <=> dUTP. Reaction R02331 (ndk), as in step 2 of reaction sequence 1.

[Reaction sequence 4]
(1) L-Glutamine => Carbamoyl phosphate. 2 ATP + L-Glutamine + HCO3- + H2O <=> 2 ADP + Orthophosphate + L-Glutamate + Carbamoyl phosphate (R00575, EC 6.3.5.5). Catalysed by carbamoyl-phosphate synthase large subunit: carB (LACOL_0916), pyrAB (LACOL_1663); carbamoyl-phosphate synthase small subunit: carA (LACOL_0915), pyrAA (LACOL_1664).
(2) Carbamoyl phosphate => N-Carbamoyl-L-aspartate. Carbamoyl phosphate + L-Aspartate <=> Orthophosphate + N-Carbamoyl-L-aspartate (R01397, EC 2.1.3.2). Catalysed by aspartate carbamoyltransferase catalytic subunit: pyrB (LACOL_1666).
(3) N-Carbamoyl-L-aspartate <=> (S)-Dihydroorotate. (S)-Dihydroorotate + H2O <=> N-Carbamoyl-L-aspartate (R01993, EC 3.5.2.3). Catalysed by dihydroorotase: pyrC (LACOL_1665).
(4) (S)-Dihydroorotate <=> Orotate. (S)-Dihydroorotate + NAD+ <=> Orotate + H+ + NADH (R01869, EC 1.3.1.14). Catalysed by dihydroorotate dehydrogenase (NAD+) catalytic subunit: pyrDA (LACOL_1662).
(5) Orotate + 5-Phospho-alpha-D-ribose 1-diphosphate <=> Orotidine 5'-phosphate. Orotidine 5'-phosphate + Diphosphate <=> Orotate + 5-Phospho-alpha-D-ribose 1-diphosphate (R01870, EC 2.4.2.10). Catalysed by orotate phosphoribosyltransferase: pyrE (LACOL_1660).
(6) Orotidine 5'-phosphate => UMP. Orotidine 5'-phosphate <=> UMP + CO2 (R00965, EC 4.1.1.23). Catalysed by orotidine-5'-phosphate decarboxylase: pyrF (LACOL_1661).

[Further reactions]
Uracil <=> 5,6-Dihydrouracil. 5,6-Dihydrouracil + NAD+ <=> Uracil + NADH + H+ (R00977, EC 1.3.1.1). Catalysed by dihydropyrimidine dehydrogenase (NAD+) subunit PreT: yeiT (LACOL_0552); dihydropyrimidine dehydrogenase (NAD+) subunit PreA: LACOL_0553.
Thymine <=> (R)-5,6-Dihydrothymine. (R)-5,6-Dihydrothymine + NAD+ <=> Thymine + NADH + H+ (R11026, EC 1.3.1.1). Catalysed by dihydropyrimidine dehydrogenase (NAD+) subunit PreT: yeiT; dihydropyrimidine dehydrogenase (NAD+) subunit PreA: LACOL_0553.
Uracil => UMP. UMP + Diphosphate <=> Uracil + 5-Phospho-alpha-D-ribose 1-diphosphate (R00966, EC 2.4.2.9). Catalysed by uracil phosphoribosyltransferase: upp (LACOL_1313); pyrimidine operon attenuation protein / uracil phosphoribosyltransferase: pyrR (LACOL_1667).
Uridine => UMP. ATP + Uridine <=> ADP + UMP (R00964, EC 2.7.1.48). Catalysed by uridine kinase: udk (LACOL_0770).
Uridine => UMP. UTP + Uridine <=> UDP + UMP (R00967). Catalysed by uridine kinase: udk.
Uridine => UMP. GTP + Uridine <=> GDP + UMP (R00968, EC 2.7.1.48). Catalysed by uridine kinase: udk.
Uridine => UMP. ITP + Uridine <=> IDP + UMP (R00970). Catalysed by uridine kinase: udk.
Uridine => Uracil. Uridine + H2O <=> Uracil + D-Ribose (R01080, EC 3.2.2.3, 3.2.2.8). Catalysed by pyrimidine-specific ribonucleoside hydrolase: rihA (LACOL_1017).
Uridine <=> Uracil. Uridine + Orthophosphate <=> Uracil + alpha-D-Ribose 1-phosphate (R01876, EC 2.4.2.2). Catalysed by pyrimidine-nucleoside phosphorylase: pdp (LACOL_1572).
Uridine => UMP. dGTP + Uridine <=> dGDP + UMP (R01880). Catalysed by uridine kinase: udk.
Uridine => UMP. dTTP + Uridine <=> dTDP + UMP (R02097). Catalysed by uridine kinase: udk.
Uridine => UMP. dCTP + Uridine <=> dCDP + UMP (R02327). Catalysed by uridine kinase: udk.
Uridine => UMP. dUTP + Uridine <=> dUDP + UMP (R02332). Catalysed by uridine kinase: udk.
dUMP => dUDP. ATP + dUMP <=> ADP + dUDP (R02098, EC 2.7.4.9). Catalysed by dTMP kinase: tmk.
Deoxyuridine => dUMP. ATP + Deoxyuridine <=> ADP + dUMP (R02099, EC 2.7.1.21). Catalysed by thymidine kinase: tdk (LACOL_1318).
Deoxyuridine <=> Uracil. Deoxyuridine + Orthophosphate <=> Uracil + 2-Deoxy-D-ribose 1-phosphate (R02484, EC 2.4.2.2). Catalysed by pyrimidine-nucleoside phosphorylase: pdp.
Thymidine => dTMP. ATP + Thymidine <=> ADP + dTMP (R01567, EC 2.7.1.21). Catalysed by thymidine kinase: tdk.
Thymidine <=> Thymine + 2-Deoxy-D-ribose 1-phosphate. Thymidine + Orthophosphate <=> Thymine + 2-Deoxy-D-ribose 1-phosphate (R01570, EC 2.4.2.2). Catalysed by pyrimidine-nucleoside phosphorylase: pdp.
UTP => dUTP. UTP + Formate <=> dUTP + CO2 + H2O (R11635, EC 1.1.98.6). Catalysed by ribonucleoside-triphosphate reductase (formate): nrdD (LACOL_0626).
Cytosine => Uracil. Cytosine + H2O <=> Uracil + Ammonia (R00974, EC 3.5.4.1). Catalysed by cytosine/creatinine deaminase: codA (LACOL_0203).
Cytosine <=> Cytidine. Cytidine + Orthophosphate <=> Cytosine + alpha-D-Ribose 1-phosphate (R02296, EC 2.4.2.2). Catalysed by pyrimidine-nucleoside phosphorylase: pdp.
Cytidine => CMP. ATP + Cytidine <=> ADP + CMP (R00513, EC 2.7.1.48). Catalysed by uridine kinase: udk.
Cytidine => CMP. UTP + Cytidine <=> UDP + CMP (R00516). Catalysed by uridine kinase: udk.
CMP <=> CDP. ATP + CMP <=> ADP + CDP (R00512, EC 2.7.4.25). Catalysed by CMP/dCMP kinase: cmk (LACOL_0955).
dCMP => dUMP. dCMP + H2O <=> dUMP + Ammonia (R01663, EC 3.5.4.12). Catalysed by dCMP deaminase: LACOL_1139.
dCMP <=> dCDP. ATP + dCMP <=> ADP + dCDP (R01665, EC 2.7.4.25). Catalysed by CMP/dCMP kinase: cmk.
2'-Deoxy-5-hydroxymethylcytidine-5'-diphosphate => 2'-Deoxy-5-hydroxymethylcytidine-5'-triphosphate. 2'-Deoxy-5-hydroxymethylcytidine-5'-diphosphate + ATP <=> 2'-Deoxy-5-hydroxymethylcytidine-5'-triphosphate + ADP (R00139, EC 2.7.4.6). Catalysed by nucleoside-diphosphate kinase: ndk.
Cytidine => CMP. GTP + Cytidine <=> GDP + CMP (R00517, EC 2.7.1.48). Catalysed by uridine kinase: udk.
Cytidine => CMP. dATP + Cytidine <=> dADP + CMP (R01548). Catalysed by uridine kinase: udk.
Cytidine => CMP. dGTP + Cytidine <=> dGDP + CMP (R02091). Catalysed by uridine kinase: udk.
Cytidine => Cytosine. Cytidine + H2O <=> Cytosine + D-Ribose (R02137, EC 3.2.2.8). Catalysed by pyrimidine-specific ribonucleoside hydrolase: rihA.
Cytidine => CMP. dCTP + Cytidine <=> dCDP + CMP (R02371). Catalysed by uridine kinase: udk.
Cytidine => CMP. dUTP + Cytidine <=> dUDP + CMP (R02372). Catalysed by uridine kinase: udk.
CTP => dCTP. CTP + Formate <=> dCTP + CO2 + H2O (R11636, EC 1.1.98.6). Catalysed by ribonucleoside-triphosphate reductase (formate): nrdD.
P1,P4-Bis(5'-uridyl) tetraphosphate => UTP. P1,P4-Bis(5'-uridyl) tetraphosphate + H2O <=> UTP + UMP (R00969, EC 3.6.1.17). Catalysed by bis(5'-nucleosidyl)-tetraphosphatase: LACOL_0388.
5-Methylcytosine => Thymine. 5-Methylcytosine + H2O <=> Thymine + Ammonia (R01411, EC 3.5.4.1). Catalysed by cytosine/creatinine deaminase: codA.

Name of this pathway: Pyrimidine metabolism - Paucilactobacillus oligofermentans
KEGG pathway lol00240
Class: Metabolism > Nucleotide metabolism

[Modules complete in this genome]
Pyrimidine ribonucleotide biosynthesis, UMP => UDP/UTP,CDP/CTP (M00052)
Deoxyribonucleotide biosynthesis, ADP/GDP/CDP/UDP => dATP/dGTP/dCTP/dUTP (M00053)
Pyrimidine deoxyribonucleotide biosynthesis, UDP => dTTP (M00938)
